Pathway: Toluene degradation - Defluviicoccus sp. SSA4
KEGG pathway dex00623
Organism: Defluviicoccus sp. SSA4 (Prokaryotes > Bacteria > Alphaproteobacteria > Defluviicoccus)
The steps and any description are KEGG's general ones. This genome's genes are matched to them by orthology.
Class: Metabolism > Xenobiotics biodegradation and metabolism

## Reactions
  3-Chloro-2-methyldienelactone => 3-Chloro-2-methylmaleylacetate. 3-Chloro-2-methyldienelactone + H2O <=> 3-Chloro-2-methylmaleylacetate (R09220, EC 3.1.1.45). Catalysed by carboxymethylenebutenolidase: HWD60_13180.
  2-Chloro-5-methyl-cis-dienelactone => 2-Chloro-5-methylmaleylacetate. 2-Chloro-5-methyl-cis-dienelactone + H2O <=> 2-Chloro-5-methylmaleylacetate (R09222, EC 3.1.1.45). Catalysed by carboxymethylenebutenolidase: HWD60_13180.
